Organism: Zea mays M162W
Source: MaizeGDB_E2P2_M162W E2P2 pathway table (computationally predicted pathway/genome database)

Reaction steps:
1. L-arginine + H+ => agmatine + CO2 (EC 4.1.1.19; location: periplasm (sensu Gram-negative Bacteria), cytosol)
   enzyme: arginine decarboxylase, encoded by Zm00033ab067680, Zm00033ab126300, Zm00033ab196990, Zm00033ab375030, Zm00033ab379020, Zm00033ab400240, Zm00033ab444020
2. H2O + agmatine => ammonium + N-carbamoylputrescine (EC 3.5.3.12)
   enzyme: agmatine deiminase, encoded by Zm00033ab449750
3. 2 H+ + N-carbamoylputrescine + H2O => putrescine + CO2 + ammonium (EC 3.5.1.53)
   enzyme: N-carbamoylputrescine amidase, encoded by Zm00033ab257090
4. H2O + L-arginine => urea + L-ornithine (EC 3.5.3.1)
   enzyme: arginase, encoded by Zm00033ab443450
5. L-ornithine + H+ => putrescine + CO2 (EC 4.1.1.17)
   enzyme: ornithine decarboxylase, encoded by Zm00033ab119840, Zm00033ab339290, Zm00033ab351610
6. S-adenosyl-L-methionine + H+ => S-adenosyl 3-(methylsulfanyl)propylamine + CO2 (EC 4.1.1.50)
   enzyme: adenosylmethionine decarboxylase, encoded by Zm00033ab082260, Zm00033ab195950, Zm00033ab332490, Zm00033ab332500, Zm00033ab450960
7. putrescine + S-adenosyl 3-(methylsulfanyl)propylamine => H+ + spermidine + S-methyl-5'-thioadenosine (EC 2.5.1.16)
   enzyme: spermidine synthase, encoded by Zm00033ab099860, Zm00033ab128370, Zm00033ab216500, Zm00033ab243490, Zm00033ab323850
8. spermidine + S-adenosyl 3-(methylsulfanyl)propylamine => H+ + spermine + S-methyl-5'-thioadenosine (EC 2.5.1.22)
   enzyme: spermine synthase, encoded by Zm00033ab216500, Zm00033ab243490, Zm00033ab405290

Genes (24): Zm00033ab067680, Zm00033ab126300, Zm00033ab196990, Zm00033ab375030, Zm00033ab379020, Zm00033ab400240, Zm00033ab444020, Zm00033ab449750, Zm00033ab257090, Zm00033ab443450, Zm00033ab119840, Zm00033ab339290, Zm00033ab351610, Zm00033ab082260, Zm00033ab195950, Zm00033ab332490, Zm00033ab332500, Zm00033ab450960, Zm00033ab099860, Zm00033ab128370, Zm00033ab216500, Zm00033ab243490, Zm00033ab323850, Zm00033ab405290

Pathway name: superpathway of polyamine biosynthesis II

Identifier: POLYAMINSYN3-PWY
Synonyms: polyamn
Pathway class: Amide, Amidine, Amine, and Polyamine Biosynthesis
Sub-pathways: spermidine biosynthesis I; putrescine biosynthesis III; putrescine biosynthesis II
Evidence in the reference record: computational

Summary (from the reference record of this pathway):
The polyamines (the most common of which are putrescine, spermidine, and spermine) are a group of positively charged organic polycations that are involved in many biological processes, including binding to nucleic acids, stabilizing membranes, and stimulating several enzymes [PMID 3157043, 4873311, 1409623, 2185470]. While it is clear that polyamines are essential for normal cell growth, we still do not fully understand their specific molecular functions in vivo [PMID 3157043]. putrescine and spermidine are found in all life forms, and spermine is found mostly in eukaryotes. In plants, the biosynthesis of polyamines proceeds through N-carbamoylputrescine. The enzyme involved in reaction from N-carbamoylputrescine to putrescine has recently been described [PMID 12435743].
